Organism: Aeropyrum camini SY1 = JCM 12091. Proteins placed by automatic annotation (unreviewed entries).

Other members. Genes: ACAM_0934 (U3TEL3)

Pathway: fatty acid beta-oxidation (lipid metabolism) in Aeropyrum camini SY1 = JCM 12091.
